FAD biosynthesis in Skermanella aerolata

Class: Cofactor biosynthesis. Proteins placed by automatic annotation (unreviewed entries).

Sub-pathway: FAD from FMN
Step 1 of 1: FAD synthase (EC 2.7.7.2); riboflavin kinase (EC 2.7.1.26). Genes: SAE02_43300 (A0A512DUN5)
  FMN + ATP + H(+) = FAD + diphosphate [RHEA:17237]
  riboflavin + ATP = FMN + ADP + H(+) [RHEA:14357]
